Organism: Rattus norvegicus (translated from human by orthology)
Evidence: text mining, prediction, high-throughput screens or automatic expansion of pathway diagrams; not curated as such by hand

Text-mined or predicted regulation:
1. Transcription factors without a cited paper, each regulates transcription of [this gene product]: A0A8I5ZMQ8, A6IHU9, E2f4, Egr1, Esr1, Ets1, Fos, Foxp1, Gata2, Hnf4a, Tfap2c [PAZAR, DoRothEA confidence D]; A6K2T4, Zfx, Zhx2 [ReMap, DoRothEA confidence D]; Max [ENCODE-proximal]

Target: Znf692
Identifier: F6WEQ6
Protein name: Zinc finger protein 692